Exchange and demand reactions in Aspergillus oryzae
Subsystem of pAo_NRRL_5592 (panAsp-GEM), a genome-scale metabolic model of Aspergillus oryzae. It holds 4 reactions.

Boundary reactions, extracellular, leaves the system: CO2; NH3; Mandelonitrile; Manninotriose.